Clusters of the STRING functional association network
Organism: Phaeobacter gallaeciensis DSM 26640

Mixed, incl. Universal stress protein family, and Fermentation: GAL_RS02695, GAL_RS02700, GAL_RS03960, GAL_RS03965, GAL_RS03970, GAL_RS08415, GAL_RS08420, GAL_RS08425, GAL_RS14345, GAL_RS14350
Mixed, incl. Fermentation, and NMT1/THI5 like: GAL_RS02695, GAL_RS02700, GAL_RS08415, GAL_RS08420, GAL_RS08425
Mixed, incl. Tripartite ATP-independent periplasmic transporter complex, and N-formylglutamate amidohydrolase: GAL_RS03455, GAL_RS03460, GAL_RS03465, GAL_RS03470, GAL_RS03475
Mixed, incl. Polyamine transport, and This entry represents the C-terminal ligand binding domain of many members of the GntR family. This domain probably binds to a range of effector molecules that regulate the transcription of genes through the action of the N-terminal DNA-binding ...: GAL_RS00580, GAL_RS00585, GAL_RS00590, GAL_RS00595, GAL_RS01025, GAL_RS01765, GAL_RS01770, GAL_RS01775, GAL_RS02820, GAL_RS06915, GAL_RS06920, GAL_RS06925, GAL_RS06930, GAL_RS06935, GAL_RS06945, GAL_RS06950, Gal_01428, GAL_RS06955, GAL_RS06960, GAL_RS06965, GAL_RS06970, GAL_RS09835, GAL_RS11845, GAL_RS13885, GAL_RS14635, GAL_RS14640, GAL_RS14645, GAL_RS14650, Gal_02997, GAL_RS14655, GAL_RS15935, GAL_RS16205, GAL_RS16220, GAL_RS17120, GAL_RS17130, GAL_RS17135, GAL_RS17140, potA, GAL_RS17155, GAL_RS17160, potA-2, GAL_RS17170, GAL_RS17175, GAL_RS18080, GAL_RS18090
DNA polymerase activity: dnaN, dnaE2, GAL_RS00820, dnaX, dnaE, GAL_RS07065, GAL_RS13150, GAL_RS13780, holA, dnaQ
Mixed, incl. Polyamine transport, and ABC-type polyamine transporter activity: GAL_RS00580, GAL_RS00585, GAL_RS00590, GAL_RS00595, GAL_RS02820, GAL_RS06915, GAL_RS06920, GAL_RS06925, GAL_RS06930, GAL_RS06935, GAL_RS06945, GAL_RS06950, Gal_01428, GAL_RS06955, GAL_RS06960, GAL_RS06965, GAL_RS06970, GAL_RS11845, GAL_RS16205, GAL_RS16220, GAL_RS17120, GAL_RS17130, GAL_RS17135, GAL_RS17140, potA, GAL_RS17160, potA-2, GAL_RS17170, GAL_RS17175
Mixed, incl. Polyamine transport, and ABC-type polyamine transporter activity: GAL_RS00580, GAL_RS00585, GAL_RS00590, GAL_RS00595, GAL_RS02820, GAL_RS06915, GAL_RS06920, GAL_RS06925, GAL_RS06930, GAL_RS06935, GAL_RS11845, GAL_RS16205, GAL_RS16220, GAL_RS17120, GAL_RS17130, GAL_RS17135, GAL_RS17140, potA, GAL_RS17160, potA-2, GAL_RS17170, GAL_RS17175
Polyamine transport, and ABC-type polyamine transporter activity: GAL_RS00580, GAL_RS00585, GAL_RS00590, GAL_RS00595, GAL_RS06920, GAL_RS06925, GAL_RS06930, GAL_RS06935, GAL_RS17130, GAL_RS17135, GAL_RS17140, potA, GAL_RS17160, potA-2, GAL_RS17170, GAL_RS17175
Polyamine transport, and ABC-type polyamine transporter activity: GAL_RS06920, GAL_RS06925, GAL_RS06930, GAL_RS06935, GAL_RS17130, GAL_RS17135, GAL_RS17140, potA
Polyamine transport, and ABC-type polyamine transporter activity: GAL_RS00580, GAL_RS00585, GAL_RS00590, GAL_RS00595, GAL_RS17160, potA-2, GAL_RS17170, GAL_RS17175
DNA polymerase III complex: dnaN, dnaX, GAL_RS07065, GAL_RS13150, holA
Mixed, incl. PUA domain, and GlnD PII-uridylyltransferase: GAL_RS06945, GAL_RS06950, Gal_01428, GAL_RS06955, GAL_RS06960, GAL_RS06965, GAL_RS06970
Mixed, incl. This entry represents the C-terminal ligand binding domain of many members of the GntR family. This domain probably binds to a range of effector molecules that regulate the transcription of genes through the action of the N-terminal DNA-binding ..., and Cytokinin biosynthesis: GAL_RS01025, GAL_RS01765, GAL_RS01770, GAL_RS01775, GAL_RS09835, GAL_RS13885, GAL_RS14635, GAL_RS14640, GAL_RS14645, GAL_RS14650, Gal_02997, GAL_RS14655, GAL_RS15935, GAL_RS17155, GAL_RS18080, GAL_RS18090
This entry represents the C-terminal ligand binding domain of many members of the GntR family. This domain probably binds to a range of effector molecules that regulate the transcription of genes through the action of the N-terminal DNA-binding ..., and Cytokinin biosynthesis: GAL_RS01025, GAL_RS01765, GAL_RS01770, GAL_RS01775, GAL_RS09835, GAL_RS13885, GAL_RS15935, GAL_RS17155, GAL_RS18080, GAL_RS18090
This entry represents the C-terminal ligand binding domain of many members of the GntR family. This domain probably binds to a range of effector molecules that regulate the transcription of genes through the action of the N-terminal DNA-binding ...: GAL_RS01025, GAL_RS09835, GAL_RS13885, GAL_RS15935, GAL_RS17155
Mixed, incl. Phenazine biosynthesis-like protein, and Dihydrodipicolinate synthetase family: GAL_RS14635, GAL_RS14640, GAL_RS14645, GAL_RS14650, Gal_02997, GAL_RS14655
Mostly uncharacterized, incl. Cardiolipin metabolic process, and Sulfuric ester hydrolase activity: GAL_RS00560, GAL_RS00565, GAL_RS00570, GAL_RS00575, GAL_RS01675, GAL_RS02130, Gal_00440, GAL_RS02135, GAL_RS02140, GAL_RS02145, Gal_00444, GAL_RS02150, GAL_RS03110, tmpA, tmpB, GAL_RS04005, GAL_RS07285, GAL_RS07290, GAL_RS07770, GAL_RS07805, GAL_RS08135, cls, GAL_RS08460, GAL_RS08465, GAL_RS11465, GAL_RS11470, GAL_RS13375, GAL_RS13820, GAL_RS13825, GAL_RS15115, GAL_RS17415, GAL_RS17420
Mixed, incl. Sulfuric ester hydrolase activity, and Taurine catabolism dioxygenase TauD, TfdA family: GAL_RS00560, GAL_RS00565, GAL_RS00570, GAL_RS00575, GAL_RS01675, GAL_RS02130, Gal_00440, GAL_RS02135, GAL_RS02140, GAL_RS02145, Gal_00444, GAL_RS02150, GAL_RS03110, tmpA, tmpB, GAL_RS13820, GAL_RS13825, GAL_RS15115, GAL_RS17415, GAL_RS17420
Mixed, incl. Sulfuric ester hydrolase activity, and Taurine catabolism dioxygenase TauD, TfdA family: GAL_RS00560, GAL_RS00565, GAL_RS00570, GAL_RS00575, GAL_RS01675, GAL_RS03110, tmpA, tmpB, GAL_RS13820, GAL_RS13825, GAL_RS15115, GAL_RS17415, GAL_RS17420
Taurine catabolism dioxygenase TauD, TfdA family, and SCP-2 sterol transfer family: GAL_RS03110, tmpA, tmpB, GAL_RS17415, GAL_RS17420
Mixed, incl. Sulfuric ester hydrolase activity, and DeoR C terminal sensor domain: GAL_RS00560, GAL_RS00565, GAL_RS00570, GAL_RS00575, GAL_RS01675, GAL_RS15115
Restriction endodeoxyribonuclease activity, and Peroxidase activity: GAL_RS02130, Gal_00440, GAL_RS02135, GAL_RS02140, GAL_RS02145
Mixed, incl. Cardiolipin metabolic process, and Fatty acid desaturase: GAL_RS04005, GAL_RS07285, GAL_RS07290, GAL_RS07770, GAL_RS07805, GAL_RS08135, cls, GAL_RS08460, GAL_RS08465, GAL_RS11465, GAL_RS11470, GAL_RS13375
Mixed, incl. Cardiolipin metabolic process, and Virulence factor BrkB: GAL_RS04005, cls, GAL_RS08460, GAL_RS08465, GAL_RS11465, GAL_RS11470
Mostly uncharacterized, incl. Extracellular region, and Phage capsid family: GAL_RS05040, GAL_RS07270, GAL_RS07525, GAL_RS07540, GAL_RS07545, GAL_RS07550, GAL_RS07555, GAL_RS07560, GAL_RS07565, GAL_RS07570, GAL_RS07575, GAL_RS07580, GAL_RS07585, GAL_RS07590, GAL_RS07595, GAL_RS07600, GAL_RS07605, GAL_RS07610, GAL_RS07615, GAL_RS07620, Gal_01768, GAL_RS22985, GAL_RS08625, GAL_RS08630, GAL_RS08635, GAL_RS08640, GAL_RS08645, GAL_RS22485, GAL_RS08650, GAL_RS08655, GAL_RS08660, GAL_RS21935, GAL_RS08670, GAL_RS08675, GAL_RS08680, GAL_RS08685, GAL_RS08690, GAL_RS08695, GAL_RS08700, GAL_RS08705, GAL_RS08710, GAL_RS21940, GAL_RS08720, GAL_RS08725, GAL_RS08730, GAL_RS08735, GAL_RS08740, GAL_RS08745, GAL_RS09450, GAL_RS09455
Mostly uncharacterized, incl. Extracellular region, and Actin binding: Gal_01768, GAL_RS22985, GAL_RS08625, GAL_RS08630, GAL_RS08635, GAL_RS08640, GAL_RS08645, GAL_RS22485, GAL_RS08650, GAL_RS08655, GAL_RS08660, GAL_RS21935, GAL_RS08670, GAL_RS08675, GAL_RS08680, GAL_RS08685, GAL_RS08690, GAL_RS08695, GAL_RS08700, GAL_RS08705, GAL_RS08710, GAL_RS21940, GAL_RS08720, GAL_RS08725, GAL_RS08730, GAL_RS08735, GAL_RS08740, GAL_RS08745
Mixed, incl. Host cell, and Actin binding: GAL_RS08625, GAL_RS08630, GAL_RS08635, GAL_RS08640, GAL_RS08645, GAL_RS22485, GAL_RS08650, GAL_RS08655, GAL_RS08660, GAL_RS21935
Mixed, incl. Host cell, and Actin binding: GAL_RS08625, GAL_RS08630, GAL_RS08635, GAL_RS08640, GAL_RS08645
Mixed, incl. Phage head-tail joining protein , and Protein of unknown function (DUF3168): GAL_RS22485, GAL_RS08650, GAL_RS08655, GAL_RS08660, GAL_RS21935
Mostly uncharacterized, incl. Amidase activity, and Putative peptidoglycan binding domain: GAL_RS08690, GAL_RS08695, GAL_RS08700, GAL_RS08705, GAL_RS08710, GAL_RS21940, GAL_RS08720, GAL_RS08725, GAL_RS08730, GAL_RS08735, GAL_RS08740, GAL_RS08745
Mixed, incl. Amidase activity, and Extracellular region: GAL_RS08690, GAL_RS08695, GAL_RS08700, GAL_RS08705, GAL_RS21940, GAL_RS08720
Mixed, incl. Putative peptidoglycan binding domain: GAL_RS08725, GAL_RS08730, GAL_RS08735, GAL_RS08740, GAL_RS08745
Mostly uncharacterized, incl. Host cell, and NlpC/P60 family: GAL_RS05040, GAL_RS07270, GAL_RS07540, GAL_RS07545, GAL_RS07550, GAL_RS07555, GAL_RS07560, GAL_RS07565, GAL_RS07570, GAL_RS07575, GAL_RS07580, GAL_RS07585, GAL_RS07590, GAL_RS07595, GAL_RS07600, GAL_RS07605, GAL_RS07610, GAL_RS07615, GAL_RS07620, GAL_RS09450, GAL_RS09455
Mostly uncharacterized, incl. Host cell, and NlpC/P60 family: GAL_RS07550, GAL_RS07560, GAL_RS07565, GAL_RS07570, GAL_RS07575, GAL_RS07580, GAL_RS07585, GAL_RS07590, GAL_RS07595, GAL_RS07600, GAL_RS07605, GAL_RS07610, GAL_RS07615, GAL_RS07620
Mixed, incl. Phage head-tail joining protein , and Protein of unknown function (DUF3168): GAL_RS07570, GAL_RS07575, GAL_RS07580, GAL_RS07585, GAL_RS07605, GAL_RS07610, GAL_RS07620
Queuosine metabolic process, and Ketone body metabolic process: GAL_RS00255, tgt, GAL_RS06570, GAL_RS06575, GAL_RS22455, queA, queF, queE, queD, queC, GAL_RS17100, queG
Queuosine biosynthesis: tgt, queA, queF, queE, queD, queC
Quorum sensing, and Regulation of nitrogen utilization: GAL_RS00515, GAL_RS00520, GAL_RS00525, GAL_RS00530, GAL_RS00535, GAL_RS02380, GAL_RS02385, murJ, glnD, GAL_RS03680, rsmI, GAL_RS03690, GAL_RS07415, GAL_RS08225, GAL_RS08230, GAL_RS08235, Gal_01689, GAL_RS08245, GAL_RS08815, GAL_RS08820, Gal_01810, GAL_RS08830, GAL_RS08835, GAL_RS08840, GAL_RS09415, GAL_RS10430, GAL_RS10435, GAL_RS10440, GAL_RS10445, GAL_RS10450, GAL_RS14200, GAL_RS15865, GAL_RS15875, GAL_RS15880, GAL_RS15885, GAL_RS15890, GAL_RS16040, GAL_RS16045, GAL_RS16050, GAL_RS16055, GAL_RS16060, GAL_RS16065, GAL_RS16225, GAL_RS16230, GAL_RS16235, GAL_RS16240, GAL_RS16255, GAL_RS16260, urtE, urtD, urtC, urtB, urtA
Branched-chain amino acid transport system / permease component, and Quorum sensing: GAL_RS00515, GAL_RS00520, GAL_RS00525, GAL_RS00530, GAL_RS00535, GAL_RS08225, GAL_RS08230, GAL_RS08235, Gal_01689, GAL_RS08245, GAL_RS08815, GAL_RS08820, Gal_01810, GAL_RS08830, GAL_RS08835, GAL_RS08840, GAL_RS10430, GAL_RS10435, GAL_RS10440, GAL_RS10445, GAL_RS10450, GAL_RS14200, GAL_RS15865, GAL_RS15875, GAL_RS15880, GAL_RS15885, GAL_RS15890, GAL_RS16040, GAL_RS16045, GAL_RS16050, GAL_RS16055, GAL_RS16060, GAL_RS16065, GAL_RS16225, GAL_RS16230, GAL_RS16235, GAL_RS16240, GAL_RS16255, GAL_RS16260, urtE, urtD, urtC, urtB, urtA
Branched-chain amino acid transport system / permease component, and Quorum sensing: GAL_RS00515, GAL_RS00520, GAL_RS00525, GAL_RS00530, GAL_RS00535, GAL_RS08225, GAL_RS08230, GAL_RS08235, Gal_01689, GAL_RS08245, GAL_RS08815, GAL_RS08820, Gal_01810, GAL_RS08830, GAL_RS08835, GAL_RS08840, GAL_RS10430, GAL_RS10435, GAL_RS10440, GAL_RS10445, GAL_RS10450, GAL_RS15865, GAL_RS15875, GAL_RS15880, GAL_RS15885, GAL_RS15890, GAL_RS16040, GAL_RS16045, GAL_RS16050, GAL_RS16055, GAL_RS16060, GAL_RS16065, GAL_RS16235, urtE, urtD, urtC, urtB, urtA
